1-deoxy-D-xylulose 5-phosphate biosynthesis in Saccharothrix variisporea

Class: Metabolic intermediate biosynthesis. Proteins placed by automatic annotation (unreviewed entries).

Sub-pathway: 1-deoxy-D-xylulose 5-phosphate from D-glyceraldehyde 3-phosphate and pyruvate
Step 1 of 1: 1-deoxy-D-xylulose-5-phosphate synthase (EC 2.2.1.7). Genes: dxs (DFJ66_0362, A0A495X1X0), dxs (DFJ66_2895, A0A495X6X4), dxs (DFJ66_3493, A0A495X8F7), dxs (DFJ66_7403, A0A495XHV0)
  D-glyceraldehyde 3-phosphate + pyruvate + H(+) = 1-deoxy-D-xylulose 5-phosphate + CO2 [RHEA:12605]
